# Ascorbate and aldarate metabolism - Pullulanibacillus sp. KACC 23026
KEGG pathway puk00053
Organism: Pullulanibacillus sp. KACC 23026 (Prokaryotes > Bacteria > Bacilli > Pullulanibacillus)
Projected from a reference pathway through KEGG orthologs, so not all of it need apply to this organism.
Class: Metabolism > Carbohydrate metabolism

UDP-GlcA/GalA biosynthesis, UDP-Glc => UDP-GlcA => UDP-GalA (module M00999, complete in this genome)
1) UDP-glucose => UDP-glucuronate. UDP-glucose + H2O + 2 NAD+ <=> UDP-glucuronate + 2 NADH + 2 H+ (R00286, EC 1.1.1.22). Catalysed by UDPglucose 6-dehydrogenase: PU629_02775, PU629_04140.
2) UDP-glucuronate <=> UDP-D-galacturonate (R01385, EC 5.1.3.6). Catalysed by UDP-glucuronate 4-epimerase: PU629_04135.

Further reactions
- Ascorbate => L-Ascorbate 6-phosphate. Protein N(pi)-phospho-L-histidine + Ascorbate <=> Protein histidine + L-Ascorbate 6-phosphate (R07671, EC 2.7.1.194). Catalysed by ascorbate PTS system EIIB component: PU629_19295; ascorbate PTS system EIIC component: PU629_19290.
- L-Xylulose 5-phosphate => L-Ribulose 5-phosphate. L-Ribulose 5-phosphate <=> L-Xylulose 5-phosphate (R03244, EC 5.1.3.22). Catalysed by L-ribulose-5-phosphate 3-epimerase: PU629_13125.
- L-Ribulose 5-phosphate <=> D-Xylulose 5-phosphate (R05850, EC 5.1.3.4). Catalysed by L-ribulose-5-phosphate 4-epimerase: PU629_13530.
- D-Glucuronolactone <=> D-Glucarate. D-Glucuronolactone + NAD+ + 2 H2O <=> D-Glucarate + NADH + H+ (R02957, EC 1.2.1.3). Catalysed by aldehyde dehydrogenase (NAD+): PU629_00945, PU629_01960.
- 2,5-Dioxopentanoate <=> 2-Oxoglutarate. 2,5-Dioxopentanoate + NADP+ + H2O <=> 2-Oxoglutarate + NADPH + H+ (R00264, EC 1.2.1.3). Catalysed by aldehyde dehydrogenase (NAD+): PU629_00945, PU629_01960.

Modules complete in this genome
- UDP-GlcA/GalA biosynthesis, UDP-Glc => UDP-GlcA => UDP-GalA (M00999)
